A KEGG organism pathway
Organism: Avibacterium paragallinarum (Prokaryotes > Bacteria > other Gammaproteobacteria > Avibacterium)
The steps and any description are KEGG's general ones. This genome's genes are matched to them by orthology.

Reaction sequence 1
1. L-Aspartate => 4-Phospho-L-aspartate. ATP + L-Aspartate <=> ADP + 4-Phospho-L-aspartate (R00480, EC 2.7.2.4). Catalysed by aspartate kinase: lysC (EIA51_03715); bifunctional aspartokinase / homoserine dehydrogenase 1: EIA51_04820.
2. 4-Phospho-L-aspartate => L-Aspartate 4-semialdehyde. L-Aspartate 4-semialdehyde + Orthophosphate + NADP+ <=> 4-Phospho-L-aspartate + NADPH + H+ (R02291, EC 1.2.1.11). Catalysed by aspartate-semialdehyde dehydrogenase: asd (EIA51_10585).
3. L-Aspartate 4-semialdehyde => (2S,4S)-4-Hydroxy-2,3,4,5-tetrahydrodipicolinate. L-Aspartate 4-semialdehyde + Pyruvate <=> (2S,4S)-4-Hydroxy-2,3,4,5-tetrahydrodipicolinate + H2O (R10147, EC 4.3.3.7). Catalysed by 4-hydroxy-tetrahydrodipicolinate synthase: EIA51_08475.
4. (2S,4S)-4-Hydroxy-2,3,4,5-tetrahydrodipicolinate => 2,3,4,5-Tetrahydrodipicolinate. 2,3,4,5-Tetrahydrodipicolinate + NAD+ + H2O <=> (2S,4S)-4-Hydroxy-2,3,4,5-tetrahydrodipicolinate + NADH + H+ (R04198, EC 1.17.1.8). Catalysed by 4-hydroxy-tetrahydrodipicolinate reductase: EIA51_05650. Alternatively: 2,3,4,5-Tetrahydrodipicolinate + NADP+ + H2O <=> (2S,4S)-4-Hydroxy-2,3,4,5-tetrahydrodipicolinate + NADPH + H+ (R04199, EC 1.17.1.8). Catalysed by 4-hydroxy-tetrahydrodipicolinate reductase: EIA51_05650.
5. 2,3,4,5-Tetrahydrodipicolinate => N-Succinyl-2-L-amino-6-oxoheptanedioate. Succinyl-CoA + 2,3,4,5-Tetrahydrodipicolinate + H2O <=> CoA + N-Succinyl-2-L-amino-6-oxoheptanedioate (R04365, EC 2.3.1.117). Catalysed by 2,3,4,5-tetrahydropyridine-2,6-dicarboxylate N-succinyltransferase: dapD (EIA51_05195).
6. N-Succinyl-2-L-amino-6-oxoheptanedioate <=> N-Succinyl-LL-2,6-diaminoheptanedioate. N-Succinyl-LL-2,6-diaminoheptanedioate + 2-Oxoglutarate <=> N-Succinyl-2-L-amino-6-oxoheptanedioate + L-Glutamate (R04475, EC 2.6.1.17). Catalysed by acetylornithine/N-succinyldiaminopimelate aminotransferase: EIA51_04125.
7. N-Succinyl-LL-2,6-diaminoheptanedioate => LL-2,6-Diaminoheptanedioate. N-Succinyl-LL-2,6-diaminoheptanedioate + H2O <=> Succinate + LL-2,6-Diaminoheptanedioate (R02734, EC 3.5.1.18). Catalysed by succinyl-diaminopimelate desuccinylase: dapE (EIA51_04855).
8. LL-2,6-Diaminoheptanedioate <=> meso-2,6-Diaminoheptanedioate (R02735, EC 5.1.1.7). Catalysed by diaminopimelate epimerase: EIA51_11115.
9. meso-2,6-Diaminoheptanedioate => L-Lysine. meso-2,6-Diaminoheptanedioate <=> L-Lysine + CO2 (R00451, EC 4.1.1.20). Catalysed by diaminopimelate decarboxylase: lysA (EIA51_00360).

Further reactions
- meso-2,6-Diaminoheptanedioate => UDP-N-acetylmuramoyl-L-alanyl-gamma-D-glutamyl-meso-2,6-diaminopimelate. ATP + UDP-N-acetylmuramoyl-L-alanyl-D-glutamate + meso-2,6-Diaminoheptanedioate <=> ADP + Orthophosphate + UDP-N-acetylmuramoyl-L-alanyl-gamma-D-glutamyl-meso-2,6-diaminopimelate (R02788, EC 6.3.2.13). Catalysed by UDP-N-acetylmuramoyl-L-alanyl-D-glutamate--2,6-diaminopimelate ligase: EIA51_03425.
- UDP-N-acetylmuramoyl-L-alanyl-gamma-D-glutamyl-meso-2,6-diaminopimelate => UDP-N-acetylmuramoyl-L-alanyl-D-glutamyl-6-carboxy-L-lysyl-D-alanyl-D-alanine. ATP + UDP-N-acetylmuramoyl-L-alanyl-gamma-D-glutamyl-meso-2,6-diaminopimelate + D-Alanyl-D-alanine <=> ADP + Orthophosphate + UDP-N-acetylmuramoyl-L-alanyl-D-glutamyl-6-carboxy-L-lysyl-D-alanyl-D-alanine (R04617, EC 6.3.2.10). Catalysed by UDP-N-acetylmuramoyl-tripeptide--D-alanyl-D-alanine ligase: EIA51_03430.
- L-Homoserine <=> L-Aspartate 4-semialdehyde. L-Homoserine + NAD+ <=> L-Aspartate 4-semialdehyde + NADH + H+ (R01773, EC 1.1.1.3). Catalysed by bifunctional aspartokinase / homoserine dehydrogenase 1: EIA51_04820.
- L-Homoserine <=> L-Aspartate 4-semialdehyde. L-Homoserine + NADP+ <=> L-Aspartate 4-semialdehyde + NADPH + H+ (R01775, EC 1.1.1.3). Catalysed by bifunctional aspartokinase / homoserine dehydrogenase 1: EIA51_04820.

Name of this pathway: Lysine biosynthesis - Avibacterium paragallinarum
KEGG pathway apag00300
Class: Metabolism > Amino acid metabolism

Modules complete in this genome
- Lysine biosynthesis, succinyl-DAP pathway, aspartate => lysine (M00016)
